RNA biosynthesis > transcriptional regulation > Homeobox  transcription factor superfamily > transcription factor (zf-HD)
Ananas comosus, MapMan bin assignment (PLAZA 5.0)

Identifier: 15.5.3.12
Parent bin: RNA biosynthesis > transcriptional regulation > Homeobox  transcription factor superfamily

Genes assigned to this bin (12):
LOC109719554, LOC109717388, LOC109721082, LOC109712243, Aco003270, LOC109716819, LOC109726200, LOC109724501, LOC109719041, LOC109726071, LOC109711914, LOC109722839
